Chorismate biosynthesis in Marinicauda pacifica

Class: Metabolic intermediate biosynthesis. Proteins placed by automatic annotation (unreviewed entries).

Sub-pathway: chorismate from D-erythrose 4-phosphate and phosphoenolpyruvate
Step 2 of 7: 3-dehydroquinate synthase (EC 4.2.3.4). Genes: aroB (E5162_10240, A0A4V3RYX0)
  7-phospho-2-dehydro-3-deoxy-D-arabino-heptonate = 3-dehydroquinate + phosphate [RHEA:21968]
Step 3 of 7: 3-dehydroquinate dehydratase (EC 4.2.1.10). Genes: aroQ (E5162_03615, A0A4S2HE83)
  3-dehydroquinate = 3-dehydroshikimate + H2O [RHEA:21096]
Step 4 of 7: shikimate dehydrogenase (NADP(+)) (EC 1.1.1.25). Genes: aroE (E5162_12715, A0A4S2HAN0)
  shikimate + NADP(+) = 3-dehydroshikimate + NADPH + H(+) [RHEA:17737]
Step 5 of 7: shikimate kinase (EC 2.7.1.71). Genes: aroK (E5162_10235, A0A4S2H8X6)
  shikimate + ATP = 3-phosphoshikimate + ADP + H(+) [RHEA:13121]
Step 6 of 7: 3-phosphoshikimate 1-carboxyvinyltransferase (EC 2.5.1.19). Genes: aroA (E5162_11770, A0A4V3RYZ5)
  3-phosphoshikimate + phosphoenolpyruvate = 5-O-(1-carboxyvinyl)-3-phosphoshikimate + phosphate [RHEA:21256]
Step 7 of 7: chorismate synthase (EC 4.2.3.5). Genes: aroC (E5162_00970, A0A4S2HD27)
  5-O-(1-carboxyvinyl)-3-phosphoshikimate = chorismate + phosphate [RHEA:21020]
